# Biosynthesis of unsaturated fatty acids - Achromobacter denitrificans
KEGG pathway adt01040
Organism: Achromobacter denitrificans (Prokaryotes > Bacteria > Betaproteobacteria > Achromobacter)
The steps and any description are KEGG's general ones. This genome's genes are matched to them by orthology.
Class: Metabolism > Lipid metabolism

Reactions
Palmitoyl-CoA => Hexadecanoic acid. Palmitoyl-CoA + H2O <=> CoA + Hexadecanoic acid (R01274, EC 3.1.2.2, 3.1.2.-). Catalysed by acyl-CoA thioesterase I: APT56_15095; acyl-CoA thioesterase: APT56_04440.
Stearoyl-CoA => Oleoyl-CoA. Stearoyl-CoA + 2 Ferrocytochrome b5 + Oxygen + 2 H+ <=> Oleoyl-CoA + 2 Ferricytochrome b5 + 2 H2O (R02222, EC 1.14.19.1). Catalysed by stearoyl-CoA desaturase (Delta-9 desaturase): APT56_17965, APT56_24060.
Palmitoyl-CoA => Palmitoleoyl-CoA. Palmitoyl-CoA + 2 Ferrocytochrome b5 + Oxygen + 2 H+ <=> Palmitoleoyl-CoA + 2 Ferricytochrome b5 + 2 H2O (R12173, EC 1.14.19.1). Catalysed by stearoyl-CoA desaturase (Delta-9 desaturase): APT56_17965, APT56_24060.
